Organism: Equus caballus

Receptors in cell-cell communication lists:
1. NCR3: listed by ConnectomeDB2025; inferred from the human pair; PMID 18055229, 18852879, 24133212

Ligand: BAG6